# Oxidative phosphorylation - Jatrophihabitans cynanchi
KEGG pathway jcy00190
Organism: Jatrophihabitans cynanchi (Prokaryotes > Bacteria > Actinomycetota > Jatrophihabitans)
Derived from the reference map by orthology, which does not show that the pathway is active here.
Only part of this genome's gene assignments is listed here.
Class: Metabolism > Energy metabolism

[Reactions]
* Succinate + Quinone => Fumarate + Hydroquinone. Quinone + Succinate <=> Hydroquinone + Fumarate (R02164, EC 1.3.5.1). Catalysed by succinate dehydrogenase flavoprotein subunit: sdhA (M6B22_08240), M6B22_09160; succinate dehydrogenase iron-sulfur subunit: M6B22_08245, M6B22_09165; succinate dehydrogenase cytochrome b subunit: sdhC (M6B22_08230); succinate dehydrogenase membrane anchor subunit: sdhD (M6B22_08235).
* Ubiquinone + NADH + H+ => Ubiquinol + NAD+. Ubiquinone + NADH + H+ + 4 H+ <=> Ubiquinol + NAD+ + 4 H+ (R11945, EC 7.1.1.2). Catalysed by NADH-quinone oxidoreductase subunit A: M6B22_09990; NADH-quinone oxidoreductase subunit B: M6B22_09985; NADH-quinone oxidoreductase subunit C: M6B22_09980; NADH-quinone oxidoreductase subunit D: M6B22_09975; NADH-quinone oxidoreductase subunit E: nuoE (M6B22_09970); NADH-quinone oxidoreductase subunit F: nuoF (M6B22_09965); NADH-quinone oxidoreductase subunit G: M6B22_09960; NADH-quinone oxidoreductase subunit H: nuoH (M6B22_09955); NADH-quinone oxidoreductase subunit I: nuoI (M6B22_09950); NADH-quinone oxidoreductase subunit J: M6B22_09945; NADH-quinone oxidoreductase subunit K: nuoK (M6B22_09940); NADH-quinone oxidoreductase subunit L: nuoL (M6B22_09935); NADH-quinone oxidoreductase subunit M: M6B22_09930; NADH-quinone oxidoreductase subunit N: nuoN (M6B22_09925).

[Other genes on the map]
* M6B22_05785: cytochrome ubiquinol oxidase subunit I [K00425; EC 7.1.1.7]
* cydB (M6B22_05790): cytochrome d ubiquinol oxidase subunit II [K00426; EC 7.1.1.7]
* M6B22_03510: RNA degradosome polyphosphate kinase [K00937; EC 2.7.4.1]
* M6B22_13800: inorganic diphosphatase [K01507; EC 3.6.1.1]
* atpB (M6B22_19685): F-type H+-transporting ATPase subunit a [K02108]
* atpE (M6B22_19690): F-type H+-transporting ATPase subunit c [K02110]
* atpA (M6B22_19705): F0F1 ATP synthase subunit alpha [K02111; EC 7.1.2.2, 7.2.2.1]
* atpD (M6B22_19715): F0F1 ATP synthase subunit beta [K02112; EC 7.1.2.2, 7.2.2.1]
* M6B22_19700: F0F1 ATP synthase subunit delta [K02113]
* M6B22_00270: heme o synthase [K02257; EC 2.5.1.141]
* M6B22_00250: COX15/CtaA family protein [K02259; EC 1.17.99.9]
* ctaD (M6B22_02790): cytochrome c oxidase subunit I [K02274; EC 7.1.1.9]
* ctaD (M6B22_05350): cytochrome c oxidase subunit I [K02274; EC 7.1.1.9]
* ctaD (M6B22_18260): cytochrome c oxidase subunit I [K02274; EC 7.1.1.9]
* M6B22_04510: cytochrome c oxidase subunit II [K02275; EC 7.1.1.9]
* M6B22_04475: heme-copper oxidase subunit III [K02276; EC 7.1.1.9]
* M6B22_15490: NAD(P)/FAD-dependent oxidoreductase [K03885; EC 1.6.5.9]
* M6B22_11455: cytochrome b N-terminal domain-containing protein [K03887; EC 7.1.1.8]
* M6B22_04480: cytochrome c [K03889; EC 7.1.1.8]
* M6B22_04485: Rieske 2Fe-2S domain-containing protein [K03890; EC 7.1.1.8]
* M6B22_04505: cytochrome c oxidase subunit 4 [K27109; EC 7.1.1.9]

[Modules complete in this genome]
* NADH:quinone oxidoreductase, prokaryotes (M00144)
* Succinate dehydrogenase, prokaryotes (M00149)
* Cytochrome c oxidase, prokaryotes (M00155)
* F-type ATPase, prokaryotes and chloroplasts (M00157)
